Organism: Homo sapiens

Components:
ZSCAN20 (Zinc finger and SCAN domain-containing protein 20, UniProt P17040)
ZNF165 (Zinc finger protein 165, UniProt P49910)
ZSCAN29 (Zinc finger and SCAN domain-containing protein 29, UniProt Q8IWY8)

hu.MAP: huMAP3_01492.1
Evidence: machine learning method evidence used in automatic assertion (ECO:0008004)

Complex: Predicted complex ZNF165-ZSCAN20-ZSCAN29
Complex Portal accession: CPX-12237